# Benzoate degradation - Duganella zoogloeoides
KEGG pathway dzo00362
Organism: Duganella zoogloeoides (Prokaryotes > Bacteria > Betaproteobacteria > Duganella)
Derived from the reference map by orthology, which does not show that the pathway is active here.
Class: Metabolism > Xenobiotics biodegradation and metabolism

## Reactions
2-Oxo-2,3-dihydrofuran-5-acetate => 3-Oxoadipate. 2-Oxo-2,3-dihydrofuran-5-acetate + H2O <=> 3-Oxoadipate (R02991, EC 3.1.1.24). Catalysed by 3-oxoadipate enol-lactonase: SR858_08500.
3-Oxoadipate => 3-Oxoadipyl-CoA. Succinyl-CoA + 3-Oxoadipate <=> Succinate + 3-Oxoadipyl-CoA (R02990, EC 2.8.3.6). Catalysed by 3-oxoadipate CoA-transferase, alpha subunit: SR858_08445; 3-oxoadipate CoA-transferase, beta subunit: SR858_08450.
3-Oxoadipyl-CoA => Succinyl-CoA + Acetyl-CoA. Succinyl-CoA + Acetyl-CoA <=> CoA + 3-Oxoadipyl-CoA (R00829, EC 2.3.1.16, 2.3.1.174). Catalysed by acetyl-CoA acyltransferase: SR858_23685; 3-oxoadipyl-CoA thiolase: pcaF (SR858_08455), pcaF (SR858_22775).
3,4-Dihydroxybenzoate => 3-Carboxy-cis,cis-muconate. 3,4-Dihydroxybenzoate + Oxygen <=> 3-Carboxy-cis,cis-muconate (R01631, EC 1.13.11.3). Catalysed by protocatechuate 3,4-dioxygenase, alpha subunit: SR858_08510; protocatechuate 3,4-dioxygenase, beta subunit: pcaH (SR858_08515).
3-Carboxy-cis,cis-muconate => 2-Carboxy-2,5-dihydro-5-oxofuran-2-acetate. 2-Carboxy-2,5-dihydro-5-oxofuran-2-acetate <=> 3-Carboxy-cis,cis-muconate (R03307, EC 5.5.1.2). Catalysed by 3-carboxy-cis,cis-muconate cycloisomerase: pcaB (SR858_08505).
2-Carboxy-2,5-dihydro-5-oxofuran-2-acetate <=> 2-Oxo-2,3-dihydrofuran-5-acetate. 2-Carboxy-2,5-dihydro-5-oxofuran-2-acetate <=> 2-Oxo-2,3-dihydrofuran-5-acetate + CO2 (R03470, EC 4.1.1.44). Catalysed by 4-carboxymuconolactone decarboxylase: SR858_22865, SR858_23955.
4-Hydroxybenzoate <=> 3,4-Dihydroxybenzoate. 4-Hydroxybenzoate + Oxygen + NADPH + H+ <=> 3,4-Dihydroxybenzoate + NADP+ + H2O (R01298, EC 1.14.13.2). Catalysed by p-hydroxybenzoate 3-monooxygenase: SR858_08530.
3-Hydroxypimeloyl-CoA => 3-Oxopimeloyl-CoA. 3-Hydroxypimeloyl-CoA + NAD+ <=> 3-Oxopimeloyl-CoA + NADH + H+ (R05305, EC 1.1.1.35). Catalysed by 3-hydroxyacyl-CoA dehydrogenase: SR858_13060, SR858_23690.
3-Oxopimeloyl-CoA => Glutaryl-CoA. 3-Oxopimeloyl-CoA + CoA <=> Glutaryl-CoA + Acetyl-CoA (R05586, EC 2.3.1.16). Catalysed by acetyl-CoA acyltransferase: SR858_23685.
Glutaryl-CoA => Crotonoyl-CoA. Glutaryl-CoA + Electron-transferring flavoprotein <=> Crotonoyl-CoA + Reduced electron-transferring flavoprotein + CO2 (R02488, EC 1.3.8.6). Catalysed by glutaryl-CoA dehydrogenase: SR858_01350.
(S)-3-Hydroxybutanoyl-CoA => Acetoacetyl-CoA. (S)-3-Hydroxybutanoyl-CoA + NADP+ <=> Acetoacetyl-CoA + NADPH + H+ (R01976, EC 1.1.1.157). Catalysed by 3-hydroxybutyryl-CoA dehydrogenase: paaH (SR858_22790).
Acetoacetyl-CoA => Acetyl-CoA. 2 Acetyl-CoA <=> CoA + Acetoacetyl-CoA (R00238, EC 2.3.1.16, 2.3.1.9). Catalysed by acetyl-CoA C-acetyltransferase: SR858_25730, SR858_26775; acetyl-CoA acyltransferase: SR858_23685.
